# Cell wall organisation > cutin and suberin > export

Organism: Triticum turgidum
Source: MapMan bin assignment (PLAZA 5.0)

Cell wall organisation > cutin and suberin > export > suberin/cutin lipid exporter (DSO) (4):
TRITD1Bv1G106510, TRITD2Bv1G184850, TRITD2Av1G222690, TRITD1Av1G106040

Cell wall organisation > cutin and suberin > export > wax lipid exporter (CER5) (1):
TRITD1Av1G061050

Cell wall organisation > cutin and suberin > export > cuticular lipid exporter (PEC1) (2):
TRITD3Av1G041800, TRITD3Bv1G050070

Cell wall organisation > cutin and suberin > export > cuticular lipid transfer accessory factor (LTPG) (2):
TRITD7Av1G104610, TRITD7Bv1G077860

Identifier: 21.9.4
Parent bin: Cell wall organisation > cutin and suberin
Child terms with annotated genes: Cell wall organisation > cutin and suberin > export > suberin/cutin lipid exporter (DSO) (4); Cell wall organisation > cutin and suberin > export > wax lipid exporter (CER5) (1); Cell wall organisation > cutin and suberin > export > cuticular lipid exporter (PEC1) (2); Cell wall organisation > cutin and suberin > export > cuticular lipid transfer accessory factor (LTPG) (2)
